1,6-anhydro-N-acetylmuramate degradation in Plesiomonas shigelloides 302-73

Class: Amino-sugar metabolism. Proteins placed by automatic annotation (unreviewed entries).

Member: anhydro-N-acetylmuramic acid kinase (EC 2.7.1.170). Genes: anmK (PLESHI_11485, R8APG8)
  1,6-anhydro-N-acetyl-beta-muramate + ATP + H2O = N-acetyl-D-muramate 6-phosphate + ADP + H(+) [RHEA:24952]
Member: N-acetylmuramic acid 6-phosphate etherase (EC 4.2.1.126). Genes: murQ (PLESHI_03771, R8AU27)
  N-acetyl-D-muramate 6-phosphate + H2O = N-acetyl-D-glucosamine 6-phosphate + (R)-lactate [RHEA:26410]
